# Ubiquinone and other terpenoid-quinone biosynthesis - Pseudoprevotella muciniphila
KEGG pathway alq00130
Organism: Pseudoprevotella muciniphila (Prokaryotes > Bacteria > Bacteroidota > Pseudoprevotella)
Derived from the reference map by orthology, which does not show that the pathway is active here.
Class: Metabolism > Metabolism of cofactors and vitamins

Ubiquinone (UQ), also called coenzyme Q, and plastoquinone (PQ) are electron carriers in oxidative phosphorylation and photosynthesis, respectively. The quinoid nucleus of ubiquinone is derived from the shikimate pathway; 4-hydroxybenzoate is directly formed from chorismate in bacteria, while it can be formed from either chorismate or tyrosine in yeast. The following biosynthesis of terpenoid moiety involves reactions of prenylation, decarboxylation, and three hydroxylations alternating with three methylations. The order of these reactions are somewhat different between bacteria and yeast. Phylloquinone (vitamin K1), menaquinone (vitamin K2), and tocopherol (vitamin E) are fat-soluble vitamins. Phylloquinone is a compound present in all photosynthetic plants serving as a cofactor for photosystem I-mediated electron transport. Menaquinone is an obligatory component of the electron-transfer pathway in bacteria.

Menaquinone biosynthesis, chorismate (+ polyprenyl-PP) => menaquinol (module M00116, partly present):
1. Chorismate <=> Isochorismate (R01717, EC 5.4.4.2). Catalysed by isochorismate synthase: C7Y71_001875.
2. Isochorismate => 2-Succinyl-5-enolpyruvyl-6-hydroxy-3-cyclohexene-1-carboxylate. Isochorismate + 2-Oxoglutarate <=> 2-Succinyl-5-enolpyruvyl-6-hydroxy-3-cyclohexene-1-carboxylate + CO2 (R08165, EC 2.2.1.9). Catalysed by 2-succinyl-5-enolpyruvyl-6-hydroxy-3-cyclohexene-1-carboxylate synthase: menD (C7Y71_001880).
3. 2-Succinyl-5-enolpyruvyl-6-hydroxy-3-cyclohexene-1-carboxylate => (1R,6R)-6-Hydroxy-2-succinylcyclohexa-2,4-diene-1-carboxylate. Reaction R08166. No gene is listed for this step.
4. (1R,6R)-6-Hydroxy-2-succinylcyclohexa-2,4-diene-1-carboxylate => 2-Succinylbenzoate. 2-Succinylbenzoate + H2O <=> (1R,6R)-6-Hydroxy-2-succinylcyclohexa-2,4-diene-1-carboxylate (R04031, EC 4.2.1.113). Catalysed by o-succinylbenzoate synthase: C7Y71_001890.
5. 2-Succinylbenzoate => 2-Succinylbenzoyl-CoA. ATP + 2-Succinylbenzoate + CoA <=> AMP + Diphosphate + 2-Succinylbenzoyl-CoA (R04030, EC 6.2.1.26). Catalysed by o-succinylbenzoate---CoA ligase: C7Y71_001895.
6. 2-Succinylbenzoyl-CoA <=> 1,4-Dihydroxy-2-naphthoyl-CoA. 2-Succinylbenzoyl-CoA <=> 1,4-Dihydroxy-2-naphthoyl-CoA + H2O (R07263, EC 4.1.3.36). Catalysed by naphthoate synthase: menB (C7Y71_001885).
7. 1,4-Dihydroxy-2-naphthoyl-CoA => 1,4-Dihydroxy-2-naphthoate. Reaction R07262. No gene is listed for this step.
8. 1,4-Dihydroxy-2-naphthoate + all-trans-Polyprenyl diphosphate => Demethylmenaquinol. all-trans-Polyprenyl diphosphate + 1,4-Dihydroxy-2-naphthoate <=> Demethylmenaquinol + Diphosphate + CO2 (R10757, EC 2.5.1.74). Catalysed by 1,4-dihydroxy-2-naphthoate polyprenyltransferase: menA (C7Y71_005820).
9. Demethylmenaquinol => Menaquinol. Demethylmenaquinol + S-Adenosyl-L-methionine <=> Menaquinol + S-Adenosyl-L-homocysteine (R09736, EC 2.1.1.163). Catalysed by demethylmenaquinone methyltransferase / 2-methoxy-6-polyprenyl-1,4-benzoquinol methylase: ubiE (C7Y71_011005).

Further reactions:
- 2-Methoxy-6-all-trans-polyprenyl-1,4-benzoquinol => 5-Methoxy-2-methyl-3-(all-trans-polyprenyl)benzene-1,4-diol. S-Adenosyl-L-methionine + 2-Methoxy-6-all-trans-polyprenyl-1,4-benzoquinol <=> S-Adenosyl-L-homocysteine + 5-Methoxy-2-methyl-3-(all-trans-polyprenyl)benzene-1,4-diol (R09737, EC 2.1.1.201). Catalysed by demethylmenaquinone methyltransferase / 2-methoxy-6-polyprenyl-1,4-benzoquinol methylase: ubiE.
- 2-Polyprenyl-6-methoxy-1,4-benzoquinone + S-Adenosyl-L-methionine <=> 2-Polyprenyl-3-methyl-6-methoxy-1,4-benzoquinone + S-Adenosyl-L-homocysteine (R08774). Catalysed by demethylmenaquinone methyltransferase / 2-methoxy-6-polyprenyl-1,4-benzoquinol methylase: ubiE.
